Organism: Hordeum vulgare
Source: MapMan bin assignment (PLAZA 5.0)

Genes assigned to this bin (1):
- Horvu_MOREX_2H01G117600

MapMan bin: Cytoskeleton organisation > microfilament network > actin polymerisation > Arp2/3 actin polymerization initiation complex > component ArpC5
Identifier: 20.2.2.1.7
Parent bin: Cytoskeleton organisation > microfilament network > actin polymerisation > Arp2/3 actin polymerization initiation complex
